Pathway: Chlorocyclohexane and chlorobenzene degradation - Caulobacter vibrioides NA1000
KEGG pathway ccs00361
Organism: Caulobacter vibrioides NA1000 (Prokaryotes > Bacteria > Alphaproteobacteria > Caulobacter)
Projected from a reference pathway through KEGG orthologs, so not all of it need apply to this organism.
Class: Metabolism > Xenobiotics biodegradation and metabolism

Reactions:
* 1,3,4,6-Tetrachloro-1,4-cyclohexadiene => 2,4,5-Trichloro-2,5-cyclohexadiene-1-ol. 1,3,4,6-Tetrachloro-1,4-cyclohexadiene + H2O <=> 2,4,5-Trichloro-2,5-cyclohexadiene-1-ol + Hydrochloric acid (R05369, EC 3.8.1.5). Catalysed by haloalkane dehalogenase: CCNA_01233.
* 2,4,5-Trichloro-2,5-cyclohexadiene-1-ol => 2,5-Dichloro-2,5-cyclohexadiene-1,4-diol. 2,4,5-Trichloro-2,5-cyclohexadiene-1-ol + H2O <=> 2,5-Dichloro-2,5-cyclohexadiene-1,4-diol + Hydrochloric acid (R05370, EC 3.8.1.5). Catalysed by haloalkane dehalogenase: CCNA_01233.
* 2,5-Dichloro-carboxymethylenebut-2-en-4-olide => 2,5-Dichloro-4-oxohex-2-enedioate. 2,5-Dichloro-carboxymethylenebut-2-en-4-olide + H2O <=> 2,5-Dichloro-4-oxohex-2-enedioate (R06835, EC 3.1.1.45). Catalysed by carboxymethylenebutenolidase: CCNA_03874.
* cis-2-Chloro-4-carboxymethylenebut-2-en-1,4-olide => 2-Chloromaleylacetate. cis-2-Chloro-4-carboxymethylenebut-2-en-1,4-olide + H2O <=> 2-Chloromaleylacetate (R05511, EC 3.1.1.45). Catalysed by carboxymethylenebutenolidase: CCNA_03874.
* trans-4-Carboxymethylenebut-2-en-4-olide => 2-Maleylacetate. trans-4-Carboxymethylenebut-2-en-4-olide + H2O <=> 2-Maleylacetate (R06838, EC 3.1.1.45). Catalysed by carboxymethylenebutenolidase: CCNA_03874.
* cis-4-Carboxymethylenebut-2-en-4-olide => 2-Maleylacetate. cis-4-Carboxymethylenebut-2-en-4-olide + H2O <=> 2-Maleylacetate (R03893, EC 3.1.1.45). Catalysed by carboxymethylenebutenolidase: CCNA_03874.
* Protoanemonin => cis-Acetylacrylate. Protoanemonin + H2O <=> cis-Acetylacrylate (R05510, EC 3.1.1.45). Catalysed by carboxymethylenebutenolidase: CCNA_03874.
* beta-1,2,3,4,5,6-Hexachlorocyclohexane => beta-2,3,4,5,6-Pentachlorocyclohexanol. beta-1,2,3,4,5,6-Hexachlorocyclohexane + H2O <=> beta-2,3,4,5,6-Pentachlorocyclohexanol + Hydrochloric acid (R07669, EC 3.8.1.5). Catalysed by haloalkane dehalogenase: CCNA_01233.
* beta-2,3,4,5,6-Pentachlorocyclohexanol => beta-2,3,5,6-Tetrachloro-1,4-cyclohexanediol. beta-2,3,4,5,6-Pentachlorocyclohexanol + H2O <=> beta-2,3,5,6-Tetrachloro-1,4-cyclohexanediol + Hydrochloric acid (R07670, EC 3.8.1.5). Catalysed by haloalkane dehalogenase: CCNA_01233.
* 2,3,5-Trichlorodienelactone => 2,3,5-Trichloromaleylacetate. 2,3,5-Trichlorodienelactone + H2O <=> 2,3,5-Trichloromaleylacetate (R09136, EC 3.1.1.45). Catalysed by carboxymethylenebutenolidase: CCNA_03874.
